Glycogen biosynthesis in Fusarium venenatum

Class: Glycan biosynthesis. Proteins placed by automatic annotation (unreviewed entries).

Member: glycogen(starch) synthase (EC 2.4.1.11). Genes: A0A2L2SZ79
  [(1->4)-alpha-D-glucosyl](n) + UDP-alpha-D-glucose = [(1->4)-alpha-D-glucosyl](n+1) + UDP + H(+) [RHEA:18549]
Other members. Genes: A0A2L2TSP7
